Lipid metabolism > glycerolipid biosynthesis > phosphatidate > diacylglycerol kinase
Schrenkiella parvula, MapMan bin assignment (PLAZA 5.0)

Identifier: 5.2.1.4
Parent bin: Lipid metabolism > glycerolipid biosynthesis > phosphatidate

Genes assigned to this bin (8):
Sp2g09760, Sp2g26840, Sp3g32220, Sp3g34170, Sp6g19380, Sp6g35040, Sp7g26080, Sp7g28210
